Polypeptide chain elongation in [Clostridium] aminophilum

Class: Protein biosynthesis. Proteins placed by automatic annotation (unreviewed entries).

Other members. Genes: efp (SAMN04487771_100377, A0A1I0B3Q9)
